Organism: Beta vulgaris subsp. vulgaris
Source: MapMan bin assignment (MapMan store resource 534)

Component IMP1 (2):
bv4_093960_gigj, bv_004510_feaw

Component IMP2 (1):
bv8_195590_pcot

MapMan bin: Protein modification > targeting peptide maturation > mitochondrion > IMP inner mitochondrial membrane signal peptidase heterodimer
Identifier: 18.11.2.1
Parent bin: Protein modification > targeting peptide maturation > mitochondrion
Child terms with annotated genes: Protein modification > targeting peptide maturation > mitochondrion > IMP inner mitochondrial membrane signal peptidase heterodimer > component IMP1 (2); Protein modification > targeting peptide maturation > mitochondrion > IMP inner mitochondrial membrane signal peptidase heterodimer > component IMP2 (1)
